# Amino acid metabolism > degradation > branched-chain amino acid > acyl-CoA dehydrogenase oxidation > ETF electron transfer flavoprotein heterodimer > subunit beta

Organism: Allium sativum
Source: MapMan bin assignment (PLAZA 5.0)

Genes assigned to this bin (1):
- Asa7G06536

Identifier: 4.2.7.8.1.2
Parent bin: Amino acid metabolism > degradation > branched-chain amino acid > acyl-CoA dehydrogenase oxidation > ETF electron transfer flavoprotein heterodimer
